MapMan bin: Protein biosynthesis > translation elongation > eEF1 aminoacyl-tRNA binding factor activity > eEF1B eEF1A-GDP-recycling complex > component eEF1B-beta/-delta
Species: Zoysia japonica ssp. nagirizaki
Database: MapMan bin assignment (PLAZA 5.0)
Identifier: 17.5.1.2.1
Parent bin: Protein biosynthesis > translation elongation > eEF1 aminoacyl-tRNA binding factor activity > eEF1B eEF1A-GDP-recycling complex

Genes assigned to this bin (4):
Zjn_sc00001.1.g01590.1.sm.mkhc, Zjn_sc00044.1.g04140.1.am.mkhc, Zjn_sc00001.1.g03790.1.sm.mkhc, Zjn_sc00044.1.g01670.1.sm.mkhc
